# Protein modification > phosphorylation > CAMK kinase superfamily > SNF1-related SnRK1 kinase complex

Organism: Chondrus crispus
Source: MapMan bin assignment (Mercator4 X4, Ensembl Plants 39)

Protein modification > phosphorylation > CAMK kinase superfamily > SNF1-related SnRK1 kinase complex > alpha-type catalytic subunit (1):
CHC_T00009300001

Identifier: 18.8.5.1
Parent bin: Protein modification > phosphorylation > CAMK kinase superfamily
Child terms with annotated genes: Protein modification > phosphorylation > CAMK kinase superfamily > SNF1-related SnRK1 kinase complex > alpha-type catalytic subunit (1)
